Cell division > DNA replication > telomere replication > telomere integrity maintenance complex
Arabidopsis thaliana, MapMan bin assignment (MapMan store resource 532)

Identifier: 13.1.5.2
Parent bin: Cell division > DNA replication > telomere replication
Child terms with annotated genes: Cell division > DNA replication > telomere replication > telomere integrity maintenance complex > component STN1 (1); Cell division > DNA replication > telomere replication > telomere integrity maintenance complex > component TEN1 (1); Cell division > DNA replication > telomere replication > telomere integrity maintenance complex > component CTC1 (1)

Cell division > DNA replication > telomere replication > telomere integrity maintenance complex > component STN1 (1):
- STN1 (Nucleic acid-binding, OB-fold-like protein)

Cell division > DNA replication > telomere replication > telomere integrity maintenance complex > component TEN1 (1):
MDO1

Cell division > DNA replication > telomere replication > telomere integrity maintenance complex > component CTC1 (1):
- CTC1 (conserved telomere maintenance component 1)
